Organism: Ostreococcus lucimarinus CCE9901. Proteins placed by automatic annotation (unreviewed entries).

Member. Genes: OSTLU_89073 (A4S749)
  ATP + H2O = ADP + phosphate + H(+) [RHEA:13065]
Other members. Genes: OSTLU_32800 (A4S0M6), OSTLU_16297 (A4S0T0)

Pathway: polypeptide chain elongation (protein biosynthesis) in Ostreococcus lucimarinus CCE9901.
